# Cell cycle organisation > organelle division > plastid division > ARC5-recruitment factor (PDV)

Organism: Eucalyptus grandis
Source: MapMan bin assignment (PLAZA 5.0)

Genes assigned to this bin (3):
- LOC120288225 (plastid division protein PDV2)
- Eucgr.K00322
- LOC104442153 (uncharacterized LOC104442153)

Identifier: 13.6.1.4
Parent bin: Cell cycle organisation > organelle division > plastid division
